Fatty acid biosynthesis - Riemerella columbina
KEGG pathway rcl00061
Organism: Riemerella columbina (Prokaryotes > Bacteria > Bacteroidota > Riemerella)
Derived from the reference map by orthology, which does not show that the pathway is active here.
Class: Metabolism > Lipid metabolism

[Fatty acid biosynthesis, elongation (module M00083, complete in this genome)]
1. Acetyl-[acyl-carrier protein] + Malonyl-[acyl-carrier protein] => Acetoacetyl-[acp]. Acetyl-[acyl-carrier protein] + Malonyl-[acyl-carrier protein] <=> Acetoacetyl-[acp] + CO2 + Acyl-carrier protein (R04355, EC 2.3.1.179). Catalysed by 3-oxoacyl-[acyl-carrier-protein] synthase II: fabF (NYR17_08505).
2. Acetoacetyl-[acp] <=> (3R)-3-Hydroxybutanoyl-[acyl-carrier protein]. (3R)-3-Hydroxybutanoyl-[acyl-carrier protein] + NADP+ <=> Acetoacetyl-[acp] + NADPH + H+ (R04533, EC 1.1.1.100). Catalysed by 3-oxoacyl-[acyl-carrier protein] reductase: fabG (NYR17_00870).
3. (3R)-3-Hydroxybutanoyl-[acyl-carrier protein] <=> But-2-enoyl-[acyl-carrier protein]. (3R)-3-Hydroxybutanoyl-[acyl-carrier protein] <=> But-2-enoyl-[acyl-carrier protein] + H2O (R04428, EC 4.2.1.59). Catalysed by UDP-3-O-[3-hydroxymyristoyl] N-acetylglucosamine deacetylase / 3-hydroxyacyl-[acyl-carrier-protein] dehydratase: NYR17_06815.
4. But-2-enoyl-[acyl-carrier protein] <=> Butyryl-[acp]. Butyryl-[acp] + NAD+ <=> But-2-enoyl-[acyl-carrier protein] + NADH + H+ (R04429, EC 1.3.1.9). Catalysed by enoyl-[acyl-carrier protein] reductase I: NYR17_05195; enoyl-[acyl-carrier protein] reductase II: NYR17_03790. Alternatively: Butyryl-[acp] + NADP+ <=> But-2-enoyl-[acyl-carrier protein] + NADPH + H+ (R04430, EC 1.3.1.10). Catalysed by enoyl-[acyl-carrier protein] reductase I: NYR17_05195.
5. Butyryl-[acp] + Malonyl-[acyl-carrier protein] => 3-Oxohexanoyl-[acp]. Butyryl-[acp] + Malonyl-[acyl-carrier protein] <=> 3-Oxohexanoyl-[acp] + CO2 + Acyl-carrier protein (R04952, EC 2.3.1.179). Catalysed by 3-oxoacyl-[acyl-carrier-protein] synthase II: fabF.
6. 3-Oxohexanoyl-[acp] <=> (3R)-3-Hydroxyhexanoyl-[acyl-carrier protein]. (3R)-3-Hydroxyhexanoyl-[acyl-carrier protein] + NADP+ <=> 3-Oxohexanoyl-[acp] + NADPH + H+ (R04953, EC 1.1.1.100). Catalysed by 3-oxoacyl-[acyl-carrier protein] reductase: fabG.
7. (3R)-3-Hydroxyhexanoyl-[acyl-carrier protein] <=> trans-Hex-2-enoyl-[acp]. (3R)-3-Hydroxyhexanoyl-[acyl-carrier protein] <=> trans-Hex-2-enoyl-[acp] + H2O (R04954, EC 4.2.1.59). Catalysed by UDP-3-O-[3-hydroxymyristoyl] N-acetylglucosamine deacetylase / 3-hydroxyacyl-[acyl-carrier-protein] dehydratase: NYR17_06815.
8. trans-Hex-2-enoyl-[acp] <=> Hexanoyl-[acp]. Hexanoyl-[acp] + NAD+ <=> trans-Hex-2-enoyl-[acp] + NADH + H+ (R04955, EC 1.3.1.9). Catalysed by enoyl-[acyl-carrier protein] reductase I: NYR17_05195; enoyl-[acyl-carrier protein] reductase II: NYR17_03790. Alternatively: Hexanoyl-[acp] + NADP+ <=> trans-Hex-2-enoyl-[acp] + NADPH + H+ (R04956, EC 1.3.1.10). Catalysed by enoyl-[acyl-carrier protein] reductase I: NYR17_05195.
9. Hexanoyl-[acp] + Malonyl-[acyl-carrier protein] => 3-Oxooctanoyl-[acp]. Hexanoyl-[acp] + Malonyl-[acyl-carrier protein] <=> 3-Oxooctanoyl-[acp] + CO2 + Acyl-carrier protein (R04957, EC 2.3.1.179). Catalysed by 3-oxoacyl-[acyl-carrier-protein] synthase II: fabF.
10. 3-Oxooctanoyl-[acp] <=> (3R)-3-Hydroxyoctanoyl-[acyl-carrier protein]. (3R)-3-Hydroxyoctanoyl-[acyl-carrier protein] + NADP+ <=> 3-Oxooctanoyl-[acp] + NADPH + H+ (R04536, EC 1.1.1.100). Catalysed by 3-oxoacyl-[acyl-carrier protein] reductase: fabG.
11. (3R)-3-Hydroxyoctanoyl-[acyl-carrier protein] <=> trans-Oct-2-enoyl-[acp]. (3R)-3-Hydroxyoctanoyl-[acyl-carrier protein] <=> trans-Oct-2-enoyl-[acp] + H2O (R04537, EC 4.2.1.59). Catalysed by UDP-3-O-[3-hydroxymyristoyl] N-acetylglucosamine deacetylase / 3-hydroxyacyl-[acyl-carrier-protein] dehydratase: NYR17_06815.
12. trans-Oct-2-enoyl-[acp] <=> Octanoyl-[acp]. Octanoyl-[acp] + NAD+ <=> trans-Oct-2-enoyl-[acp] + NADH + H+ (R04958, EC 1.3.1.9). Catalysed by enoyl-[acyl-carrier protein] reductase I: NYR17_05195; enoyl-[acyl-carrier protein] reductase II: NYR17_03790. Alternatively: Octanoyl-[acp] + NADP+ <=> trans-Oct-2-enoyl-[acp] + NADPH + H+ (R04959, EC 1.3.1.10). Catalysed by enoyl-[acyl-carrier protein] reductase I: NYR17_05195.
13. Octanoyl-[acp] + Malonyl-[acyl-carrier protein] => 3-Oxodecanoyl-[acp]. Octanoyl-[acp] + Malonyl-[acyl-carrier protein] <=> 3-Oxodecanoyl-[acp] + CO2 + Acyl-carrier protein (R04960, EC 2.3.1.179). Catalysed by 3-oxoacyl-[acyl-carrier-protein] synthase II: fabF.
14. 3-Oxodecanoyl-[acp] <=> (3R)-3-Hydroxydecanoyl-[acyl-carrier protein]. (3R)-3-Hydroxydecanoyl-[acyl-carrier protein] + NADP+ <=> 3-Oxodecanoyl-[acp] + NADPH (R04534, EC 1.1.1.100). Catalysed by 3-oxoacyl-[acyl-carrier protein] reductase: fabG.
15. (3R)-3-Hydroxydecanoyl-[acyl-carrier protein] <=> trans-Dec-2-enoyl-[acp]. (3R)-3-Hydroxydecanoyl-[acyl-carrier protein] <=> trans-Dec-2-enoyl-[acp] + H2O (R04535, EC 4.2.1.59). Catalysed by UDP-3-O-[3-hydroxymyristoyl] N-acetylglucosamine deacetylase / 3-hydroxyacyl-[acyl-carrier-protein] dehydratase: NYR17_06815.
16. trans-Dec-2-enoyl-[acp] <=> Decanoyl-[acp]. Decanoyl-[acp] + NAD+ <=> trans-Dec-2-enoyl-[acp] + NADH + H+ (R04961, EC 1.3.1.9). Catalysed by enoyl-[acyl-carrier protein] reductase I: NYR17_05195; enoyl-[acyl-carrier protein] reductase II: NYR17_03790. Alternatively: Decanoyl-[acp] + NADP+ <=> trans-Dec-2-enoyl-[acp] + NADPH + H+ (R04962, EC 1.3.1.10). Catalysed by enoyl-[acyl-carrier protein] reductase I: NYR17_05195.
17. Decanoyl-[acp] + Malonyl-[acyl-carrier protein] => 3-Oxododecanoyl-[acp]. Decanoyl-[acp] + Malonyl-[acyl-carrier protein] <=> 3-Oxododecanoyl-[acp] + CO2 + Acyl-carrier protein (R04963, EC 2.3.1.179). Catalysed by 3-oxoacyl-[acyl-carrier-protein] synthase II: fabF.
18. 3-Oxododecanoyl-[acp] <=> (3R)-3-Hydroxydodecanoyl-[acyl-carrier protein]. (3R)-3-Hydroxydodecanoyl-[acyl-carrier protein] + NADP+ <=> 3-Oxododecanoyl-[acp] + NADPH + H+ (R04964, EC 1.1.1.100). Catalysed by 3-oxoacyl-[acyl-carrier protein] reductase: fabG.
19. (3R)-3-Hydroxydodecanoyl-[acyl-carrier protein] <=> trans-Dodec-2-enoyl-[acp]. (3R)-3-Hydroxydodecanoyl-[acyl-carrier protein] <=> trans-Dodec-2-enoyl-[acp] + H2O (R04965, EC 4.2.1.59). Catalysed by UDP-3-O-[3-hydroxymyristoyl] N-acetylglucosamine deacetylase / 3-hydroxyacyl-[acyl-carrier-protein] dehydratase: NYR17_06815.
20. trans-Dodec-2-enoyl-[acp] <=> Dodecanoyl-[acyl-carrier protein]. Dodecanoyl-[acyl-carrier protein] + NAD+ <=> trans-Dodec-2-enoyl-[acp] + NADH + H+ (R04724, EC 1.3.1.9). Catalysed by enoyl-[acyl-carrier protein] reductase I: NYR17_05195; enoyl-[acyl-carrier protein] reductase II: NYR17_03790. Alternatively: Dodecanoyl-[acyl-carrier protein] + NADP+ <=> trans-Dodec-2-enoyl-[acp] + NADPH + H+ (R04725, EC 1.3.1.10). Catalysed by enoyl-[acyl-carrier protein] reductase I: NYR17_05195.
21. Dodecanoyl-[acyl-carrier protein] + Malonyl-[acyl-carrier protein] => 3-Oxotetradecanoyl-[acp]. Dodecanoyl-[acyl-carrier protein] + Malonyl-[acyl-carrier protein] <=> 3-Oxotetradecanoyl-[acp] + CO2 + Acyl-carrier protein (R04726, EC 2.3.1.179). Catalysed by 3-oxoacyl-[acyl-carrier-protein] synthase II: fabF.
22. 3-Oxotetradecanoyl-[acp] <=> (3R)-3-Hydroxytetradecanoyl-[acyl-carrier protein]. (3R)-3-Hydroxytetradecanoyl-[acyl-carrier protein] + NADP+ <=> 3-Oxotetradecanoyl-[acp] + NADPH + H+ (R04566, EC 1.1.1.100). Catalysed by 3-oxoacyl-[acyl-carrier protein] reductase: fabG.
23. (3R)-3-Hydroxytetradecanoyl-[acyl-carrier protein] <=> trans-Tetradec-2-enoyl-[acp]. (3R)-3-Hydroxytetradecanoyl-[acyl-carrier protein] <=> trans-Tetradec-2-enoyl-[acp] + H2O (R04568, EC 4.2.1.59). Catalysed by UDP-3-O-[3-hydroxymyristoyl] N-acetylglucosamine deacetylase / 3-hydroxyacyl-[acyl-carrier-protein] dehydratase: NYR17_06815.
24. trans-Tetradec-2-enoyl-[acp] <=> Tetradecanoyl-[acp]. Tetradecanoyl-[acp] + NAD+ <=> trans-Tetradec-2-enoyl-[acp] + NADH + H+ (R04966, EC 1.3.1.9). Catalysed by enoyl-[acyl-carrier protein] reductase I: NYR17_05195; enoyl-[acyl-carrier protein] reductase II: NYR17_03790. Alternatively: Tetradecanoyl-[acp] + NADP+ <=> trans-Tetradec-2-enoyl-[acp] + NADPH + H+ (R04967, EC 1.3.1.10). Catalysed by enoyl-[acyl-carrier protein] reductase I: NYR17_05195.
25. Tetradecanoyl-[acp] + Malonyl-[acyl-carrier protein] => 3-Oxohexadecanoyl-[acp]. Tetradecanoyl-[acp] + Malonyl-[acyl-carrier protein] <=> 3-Oxohexadecanoyl-[acp] + CO2 + Acyl-carrier protein (R04968, EC 2.3.1.179). Catalysed by 3-oxoacyl-[acyl-carrier-protein] synthase II: fabF.
26. 3-Oxohexadecanoyl-[acp] <=> (3R)-3-Hydroxypalmitoyl-[acyl-carrier protein]. (3R)-3-Hydroxypalmitoyl-[acyl-carrier protein] + NADP+ <=> 3-Oxohexadecanoyl-[acp] + NADPH + H+ (R04543, EC 1.1.1.100). Catalysed by 3-oxoacyl-[acyl-carrier protein] reductase: fabG.
27. (3R)-3-Hydroxypalmitoyl-[acyl-carrier protein] <=> trans-Hexadec-2-enoyl-[acp]. (3R)-3-Hydroxypalmitoyl-[acyl-carrier protein] <=> trans-Hexadec-2-enoyl-[acp] + H2O (R04544, EC 4.2.1.59). Catalysed by UDP-3-O-[3-hydroxymyristoyl] N-acetylglucosamine deacetylase / 3-hydroxyacyl-[acyl-carrier-protein] dehydratase: NYR17_06815.
28. trans-Hexadec-2-enoyl-[acp] <=> Hexadecanoyl-[acp]. Hexadecanoyl-[acp] + NAD+ <=> trans-Hexadec-2-enoyl-[acp] + NADH + H+ (R04969, EC 1.3.1.9). Catalysed by enoyl-[acyl-carrier protein] reductase I: NYR17_05195; enoyl-[acyl-carrier protein] reductase II: NYR17_03790. Alternatively: Hexadecanoyl-[acp] + NADP+ <=> trans-Hexadec-2-enoyl-[acp] + NADPH + H+ (R04970, EC 1.3.1.10). Catalysed by enoyl-[acyl-carrier protein] reductase I: NYR17_05195.

[Fatty acid biosynthesis, initiation (module M00082, complete in this genome)]
1. Acetyl-CoA <=> Malonyl-CoA. ATP + Acetyl-CoA + HCO3- <=> ADP + Orthophosphate + Malonyl-CoA (R00742, EC 6.4.1.2). Catalysed by acetyl-CoA carboxylase, biotin carboxylase subunit: accC (NYR17_02375); acetyl-CoA carboxylase carboxyl transferase subunit alpha: NYR17_02330; acetyl-CoA carboxylase carboxyl transferase subunit beta: accD (NYR17_00960); acetyl-CoA carboxylase biotin carboxyl carrier protein: accB (NYR17_02380).
2. Malonyl-CoA => Malonyl-[acyl-carrier protein]. Malonyl-CoA + Acyl-carrier protein <=> CoA + Malonyl-[acyl-carrier protein] (R01626, EC 2.3.1.39). Catalysed by [acyl-carrier-protein] S-malonyltransferase: fabD (NYR17_09380).
3. From the substrate of step 1: Acetyl-CoA => Acetyl-[acyl-carrier protein]. Reaction R01624. No gene is listed for this step.
4. Acetyl-[acyl-carrier protein] + Malonyl-[acyl-carrier protein] => Acetoacetyl-[acp]. Reaction R04355 (fabF), as in step 1 of module M00083.
- Alternative to steps 3-4: Acetyl-CoA + Malonyl-[acyl-carrier protein] => Acetoacetyl-[acp]. Acetyl-CoA + Malonyl-[acyl-carrier protein] <=> Acetoacetyl-[acp] + CoA + CO2 (R10707, EC 2.3.1.180). Catalysed by 3-oxoacyl-[acyl-carrier-protein] synthase III: NYR17_06945, NYR17_06995.

[Further reactions]
- Hexadecanoic acid => Palmitoyl-CoA. ATP + Hexadecanoic acid + CoA <=> AMP + Palmitoyl-CoA + Diphosphate (R01280, EC 6.2.1.3). Catalysed by long-chain-fatty-acid---CoA ligase: NYR17_05290, NYR17_06835.
- Acyl-[acyl-carrier protein] + Malonyl-[acyl-carrier protein] => 3-Oxoacyl-[acyl-carrier protein]. Acyl-[acyl-carrier protein] + Malonyl-[acyl-carrier protein] <=> 3-Oxoacyl-[acyl-carrier protein] + CO2 + Acyl-carrier protein (R02768, EC 2.3.1.179). Catalysed by 3-oxoacyl-[acyl-carrier-protein] synthase II: fabF.
- 3-Oxoacyl-[acyl-carrier protein] <=> (3R)-3-Hydroxyacyl-[acyl-carrier protein]. (3R)-3-Hydroxyacyl-[acyl-carrier protein] + NADP+ <=> 3-Oxoacyl-[acyl-carrier protein] + NADPH + H+ (R02767, EC 1.1.1.100). Catalysed by 3-oxoacyl-[acyl-carrier protein] reductase: fabG.
- (3R)-3-Hydroxyacyl-[acyl-carrier protein] <=> trans-2,3-Dehydroacyl-[acyl-carrier protein]. (3R)-3-Hydroxyacyl-[acyl-carrier protein] <=> trans-2,3-Dehydroacyl-[acyl-carrier protein] + H2O (R10208, EC 4.2.1.59). Catalysed by UDP-3-O-[3-hydroxymyristoyl] N-acetylglucosamine deacetylase / 3-hydroxyacyl-[acyl-carrier-protein] dehydratase: NYR17_06815.
- trans-2,3-Dehydroacyl-[acyl-carrier protein] <=> Acyl-[acyl-carrier protein]. Acyl-[acyl-carrier protein] + NAD+ <=> trans-2,3-Dehydroacyl-[acyl-carrier protein] + NADH + H+ (R01403, EC 1.3.1.9). Catalysed by enoyl-[acyl-carrier protein] reductase I: NYR17_05195; enoyl-[acyl-carrier protein] reductase II: NYR17_03790.
- trans-2,3-Dehydroacyl-[acyl-carrier protein] <=> Acyl-[acyl-carrier protein]. Acyl-[acyl-carrier protein] + NADP+ <=> trans-2,3-Dehydroacyl-[acyl-carrier protein] + NADPH + H+ (R01404, EC 1.3.1.10). Catalysed by enoyl-[acyl-carrier protein] reductase I: NYR17_05195.
- Hexadecanoyl-[acp] + Malonyl-[acyl-carrier protein] => 3-Oxostearoyl-[acp]. Hexadecanoyl-[acp] + Malonyl-[acyl-carrier protein] <=> 3-Oxostearoyl-[acp] + Acyl-carrier protein + CO2 (R07762, EC 2.3.1.179). Catalysed by 3-oxoacyl-[acyl-carrier-protein] synthase II: fabF.
- 3-Oxostearoyl-[acp] <=> (3R)-3-Hydroxyoctadecanoyl-[acyl-carrier protein]. 3-Oxostearoyl-[acp] + NADPH + H+ <=> (3R)-3-Hydroxyoctadecanoyl-[acyl-carrier protein] + NADP+ (R07763, EC 1.1.1.100). Catalysed by 3-oxoacyl-[acyl-carrier protein] reductase: fabG.
- (2E)-Octadecenoyl-[acp] <=> Octadecanoyl-[acyl-carrier protein]. (2E)-Octadecenoyl-[acp] + NADH + H+ <=> Octadecanoyl-[acyl-carrier protein] + NAD+ (R07765, EC 1.3.1.9). Catalysed by enoyl-[acyl-carrier protein] reductase I: NYR17_05195; enoyl-[acyl-carrier protein] reductase II: NYR17_03790.
- Octadecanoyl-[acyl-carrier protein] => Oleoyl-[acyl-carrier protein]. Octadecanoyl-[acyl-carrier protein] + 2 Reduced ferredoxin + Oxygen + 2 H+ <=> Oleoyl-[acyl-carrier protein] + 2 Oxidized ferredoxin + 2 H2O (R03370, EC 1.14.19.2). Catalysed by acyl-[acyl-carrier protein] desaturase: NYR17_06630.
- Hexadecanoyl-[acp] => Hexadecenoyl-[acyl-carrier protein]. Hexadecanoyl-[acp] + 2 Reduced ferredoxin + Oxygen + 2 H+ <=> Hexadecenoyl-[acyl-carrier protein] + 2 Oxidized ferredoxin + 2 H2O (R08161, EC 1.14.19.2). Catalysed by acyl-[acyl-carrier protein] desaturase: NYR17_06630.
- Long-chain fatty acid => Long-chain acyl-CoA. ATP + Long-chain fatty acid + CoA <=> AMP + Diphosphate + Long-chain acyl-CoA (R00390, EC 6.2.1.3). Catalysed by long-chain-fatty-acid---CoA ligase: NYR17_05290, NYR17_06835.

[Other genes on the map]
- NYR17_08510: acyl carrier protein [K02078]

[Modules complete in this genome]
- beta-Oxidation, acyl-CoA synthesis (M00086)
- Fatty acid biosynthesis, initiation (M00082)
- Fatty acid biosynthesis, elongation (M00083)
